# Solute transport > carrier-mediated transport > IT superfamily > DASS family > di-/tricarboxylate transporter (TDT)

Organism: Quercus lobata
Source: MapMan bin assignment (PLAZA 5.0)

Genes assigned to this bin (1):
- TDT (tonoplast dicarboxylate transporter)

Identifier: 24.2.7.1.1
Parent bin: Solute transport > carrier-mediated transport > IT superfamily > DASS family
